Path2Models BMID000000141588: Glycosphingolipid biosynthesis - ganglio series
Organism: Meyerozyma guilliermondii (strain ATCC 6260 / CBS 566 / DSM 6381 / JCM 1539 / NBRC 10279 / NRRL Y-324)
2 reactions and 2 genes.
The model assigns no subsystems; reactions are grouped by the KEGG pathway of their KEGG reaction, so a group may be only a fragment of its pathway. Arrows are two-way because the pipeline did not curate directions.

reaction | equation | compartment | EC | gene rule | PMID
(N-Acetylneuraminyl)-galactosylglucosylceramide N-acetylgalactosaminyltransferase | H(+) + UDP + beta-D-GalNAc-(1->4)-[alpha-Neu5Ac-(2->3)]-beta-D-Gal-(1->4)-beta-D-Glc-(1<->1')-Cer ⇌ UDP-N-acetyl-alpha-D-galactosamine + alpha-N-acetylneuraminyl-(2->3)-alpha-D-galactosyl-(1->4)-beta-D-glucosyl-(1<->1)-ceramide | intracellular | 2.4.1.165, 2.4.1.92 | PGUG_04003 or PGUG_05018 | -
N-Acetyl-D-galactosaminyl-(N-acetylneuraminyl)-D-galactosyl-D- glucosylceramide N-acetylhexosaminohydrolase | H2O + beta-D-GalNAc-(1->4)-[alpha-Neu5Ac-(2->3)]-beta-D-Gal-(1->4)-beta-D-Glc-(1<->1')-Cer ⇌ N-acetyl-D-galactosamine + alpha-N-acetylneuraminyl-(2->3)-alpha-D-galactosyl-(1->4)-beta-D-glucosyl-(1<->1)-ceramide | intracellular | 3.2.1.52 | PGUG_04003 or PGUG_05018 | -